S-adenosyl-L-methionine biosynthesis in Thermosulfurimonas dismutans

Class: Amino-acid biosynthesis. Proteins placed by automatic annotation (unreviewed entries).

Sub-pathway: S-adenosyl-L-methionine from L-methionine
Step 1 of 1: methionine adenosyltransferase (EC 2.5.1.6). Genes: metK (TDIS_1207, A0A179D4N2)
  L-methionine + ATP + H2O = S-adenosyl-L-methionine + phosphate + diphosphate [RHEA:21080]
